Inositol phosphate metabolism in Microvirga massiliensis JC119
Subsystem of AGORA2 Microvirga massiliensis JC119, a genome-scale metabolic model of Microvirga massiliensis JC119, version 2.01. It holds 10 reactions and 8 genes.
Reactions are grouped by the subsystem they have in other AGORA2 strains.

- 1D-myo-inositol 1-phosphate(2-) <-> D-Glucose 6-phosphate in the cytoplasm. Myo-inositol-1-phosphate isomerase (EC 5.5.1.4), encoded by BN1233_RS04670.
- H2O + 1D-myo-inositol 1-phosphate(2-) -> myo-inositol + phosphate in the cytoplasm. Myo-Inositol 1-Phosphatase (EC 3.1.3.25), encoded by BN1233_RS06210 or BN1233_RS14955.
- myo-inositol + NAD+ -> 2-Inosose + H+ + NADH in the cytoplasm. inositol 2 dehydrogenase (EC 1.1.1.18), encoded by BN1233_RS36865.
- 2-Inosose -> D-2,3-Diketo 4-deoxy-epi-inositol + H2O in the cytoplasm. 2-Inosose dehydratase (EC 4.2.1.44), encoded by BN1233_RS14925.
- D-2,3-Diketo 4-deoxy-epi-inositol + H2O -> 2-deoxy-5-keto-D-gluconic acid + H+ in the cytoplasm. D-2,3-Diketo 4-deoxy-epi-inositol dehydratase (EC 3.7.1), encoded by BN1233_RS14930.
- 5-Deoxy glucuronic acid <-> 2-deoxy-5-keto-D-gluconic acid in the cytoplasm. 5-deoxy-glucuronate isomerase (EC 5.3.1.-) (EC 5.3.1.30), encoded by BN1233_RS14920.
- ATP + 2-deoxy-5-keto-D-gluconic acid -> ADP + 6-phosphonato-5-dehydro-2-deoxy-D-gluconate(3-) + H+ in the cytoplasm. 2-Deoxy-5-Keto-D-gluconate kinase (EC 2.7.1.92), encoded by BN1233_RS14935 and BN1233_RS14920.
- D-2,3-Diketo 4-deoxy-epi-inositol + H2O -> 5-Deoxy glucuronic acid + H+ in the cytoplasm. D-2,3-Dikety 4-deoxy-epi-inisitol dehydratase (EC 3.7.1.22), encoded by BN1233_RS14930.
- H2O + 1D-myo-inositol 3-phosphate(2-) -> myo-inositol + phosphate in the cytoplasm. Myo-Inositol 3-Phosphatase (EC 3.1.3.25), encoded by BN1233_RS06210 or BN1233_RS14955.
- H2O + 1D-myo-inositol 4-phosphate(2-) -> myo-inositol + phosphate in the cytoplasm. Myo-Inositol 4-Phosphatase (EC 3.1.3.25), encoded by BN1233_RS14955 or BN1233_RS06210.

Genes: BN1233_RS14925, BN1233_RS14920, BN1233_RS14935, BN1233_RS14930, BN1233_RS36865, BN1233_RS04670, BN1233_RS06210, BN1233_RS14955